dTDP-L-rhamnose biosynthesis

Organism: Tarenaya hassleriana
Source: SpiderflowerCyc enzyme list, placed on PMN pathways by enzyme name (computationally predicted pathway/genome database)

Identifier: DTDPRHAMSYN-PWY
Pathway class: dTDP-sugar Biosynthesis
Evidence in the reference record: experimental

Summary (from the reference record of this pathway):
β-L-rhamnopyranose is a deoxysugar that functions as a building block of the glycan component of the lipopolysaccharide present in ECA, the enterobacterial common antigen, and of the O-antigens of many bacterial species [PMID 11114506, 14670712]. L-rhamnose is also a component of the plant cell wall pectic polysaccharides rhamnogalacturonan type I and rhamnogalacturonan type II and is present in diverse plant secondary metabolites including anthocyanins, flavonoids and triterpenoids. L-rhamnose has also been observed in archaebacteria. For example, it is the terminal saccharide of the tetrasaccharide attached to the surface (S)-layer glycoprotein Asn-498 of the halophilic archaeon Haloferax volcanii [PMID 22029420, 24194539, 24831810]. Some bacteria such as the actinomycete Saccharopolyspora spinosa also utilize β-L-rhamnopyranose as a component of secondary metabolites (see spinosyn A biosynthesis for an example) [PMID 11544225] [PMID 19126547]. Like most deoxysugars, β-L-rhamnopyranose is synthesized in the activated form of a nucleotide sugar - dTDP-β-L-rhamnose. However, at least in some plants, such as mung bean (Vigna radiata), both dTDP-β-L-rhamnose and UDP-β-L-rhamnose act as sugar donors for the rhamnosylation of flavonoids [PMID 13864832]. Biosynthesis starts with α-D-glucopyranose 1-phosphate, which is activated by dTTP and converted to dTDP-4-dehydro-6-deoxy-α-D-glucopyranose in two steps. The first enzyme of the pathway, RmlA (RfbA) (EC 2.7.7.24), catalyzes the transfer of a thymidylmonophosphate nucleotide to α-D-glucopyranose 1-phosphate [PMID 11053865]. The second enzyme, RmlB (EC 4.2.1.46), catalyzes the oxidation of the C4 hydroxyl group of the sugar, followed by dehydration [PMID 10666612, 11243820]. These two steps are common in the synthesis of many modified sugars used for O-antigen synthesis (see superpathway of dTDP-glucose-derived O-antigen building blocks biosynthesis). dTDP-4-dehydro-6-deoxy-α-D-glucopyranose is then converted to dTDP-4-dehydro-β-L-rhamnose by the action of RmlC (EC 5.1.3.13) [PMID 10089454, 10802738]. In most organisms this enzyme only participates in β-L-rhamnopyranose production, although in some streptomyces species it also participates in synthesis of dTDP-4-O-demethyl-β-L-noviose (see dTDP-4-O-demethyl-β-L-noviose biosynthesis) [PMID 15752721]. The final enzyme of this pathway, EC 1.1.1.133, dTDP-4-dehydrorhamnose reductase, reduces the carbon at the 4th position, resulting in β-L-rhamnopyranose [PMID 10666586]. The pathway is ubiquitous and highly conserved in both Gram-positive and Gram-negative bacteria. It is also found in plants, fungi, and lower eukaryotes [PMID 27009306]. The last two enzymatic activities (epimerase and reductase) are performed in plants by one bifunctional enzyme, NRS/ER [PMID 15020741].

Reaction steps:
1. D-glucopyranose 6-phosphate <=> α-D-glucopyranose 1-phosphate (EC 5.4.2.2; PHOSPHOGLUCMUT-RXN)
   enzyme: phosphoglucomutase, encoded by LOC104811497, LOC104822997, LOC104799379, LOC104809154, LOC104822168
2. dTTP + α-D-glucopyranose 1-phosphate + H+ => dTDP-α-D-glucose + diphosphate (EC 2.7.7.24; DTDPGLUCOSEPP-RXN)
   no enzyme is linked to this step in the database
3. dTDP-α-D-glucose => H2O + dTDP-4-dehydro-6-deoxy-α-D-glucopyranose (EC 4.2.1.46; DTDPGLUCDEHYDRAT-RXN)
   enzyme: dTDP-glucose 4,6-dehydratase, encoded by LOC104820540
4. dTDP-4-dehydro-6-deoxy-α-D-glucopyranose => dTDP-4-dehydro-β-L-rhamnose (EC 5.1.3.13; DTDPDEHYDRHAMEPIM-RXN)
   enzyme: dTDP-4-dehydrorhamnose 3,5-epimerase, encoded by LOC104823569, LOC104809430
5. dTDP-4-dehydro-β-L-rhamnose + NADPH + H+ => dTDP-β-L-rhamnose + NADP+ (EC 1.1.1.133; DTDPDEHYRHAMREDUCT-RXN)
   no enzyme is linked to this step in the database

Genes (8): LOC104811497, LOC104822997, LOC104799379, LOC104809154, LOC104822168, LOC104820540, LOC104823569, LOC104809430
